Organism: Achromobacter anxifer. Proteins placed by automatic annotation (unreviewed entries).

Sub-pathway: D-glyceraldehyde 3-phosphate and glycerone phosphate from D-glucose
Step 2 of 4: glucose-6-phosphate isomerase (EC 5.3.1.9). Genes: pgi_1 (LMG26858_02460, A0A6S7DYC2), pgi_2 (LMG26858_05300, A0A6S7EPI7)
  alpha-D-glucose 6-phosphate = beta-D-fructose 6-phosphate [RHEA:11816]
Step 4 of 4: fructose-bisphosphate aldolase (EC 4.1.2.13). Genes: cbbA (LMG26858_01729, A0A6S7CTI9)
  beta-D-fructose 1,6-bisphosphate = D-glyceraldehyde 3-phosphate + dihydroxyacetone phosphate [RHEA:14729]

Sub-pathway: D-glyceraldehyde 3-phosphate from glycerone phosphate
Step 1 of 1: triose-phosphate isomerase (EC 5.3.1.1). Genes: tpiA (LMG26858_00058, A0A6S7BU36)
  D-glyceraldehyde 3-phosphate = dihydroxyacetone phosphate [RHEA:18585]

Sub-pathway: pyruvate from D-glyceraldehyde 3-phosphate
Step 2 of 5: phosphoglycerate kinase (EC 2.7.2.3). Genes: pgk (LMG26858_01780, A0A6S7CK94)
  (2R)-3-phosphoglycerate + ATP = (2R)-3-phospho-glyceroyl phosphate + ADP [RHEA:14801]
Step 3 of 5: phosphoglycerate mutase (2,3-diphosphoglycerate-dependent) (EC 5.4.2.11); phosphoglycerate mutase (2,3-diphosphoglycerate-independent) (EC 5.4.2.12). Genes: gpmA (LMG26858_02109, A0A6S7DX62)
  (2R)-2-phosphoglycerate = (2R)-3-phosphoglycerate [RHEA:15901]
Step 4 of 5: phosphopyruvate hydratase (EC 4.2.1.11). Genes: eno_2 (LMG26858_01604, A0A6S7CRM1), eno_1 (LMG26858_01377, A0A6S7DPL6)
  (2R)-2-phosphoglycerate = phosphoenolpyruvate + H2O [RHEA:10164]
Step 5 of 5: pyruvate kinase (EC 2.7.1.40). Genes: pykA (LMG26858_06156, A0A6S7EU78)
  pyruvate + ATP = phosphoenolpyruvate + ADP + H(+) [RHEA:18157]

Pathway: glycolysis (carbohydrate degradation) in Achromobacter anxifer.
